EMBL GEMs Streptomyces lydicus 103: Fatty Acid Metabolism
Organism: Streptomyces lydicus 103
12 reactions and 8 genes.
The model file names no subsystems; reactions are grouped by the subsystem or pathway that their identifiers have in BiGG, VMH, KEGG or MetaCyc, so a group may be only a fragment of its pathway.

- H+ + NADPH + O2 + Stearoyl-CoA (n-C18:0CoA) -> 2 H2O + NADP+ + Octadecenoyl-CoA (n-C18:1CoA) in the cytosol. Stearoyl CoA desaturase  n C180CoA   n C181CoA (EC 1.14.19.1), encoded by WP_069567699.1.
- ATP + 9 CoA + 7 FAD + 8 H2O + 8 NAD+ + Octadecenoate (n-C18:1) -> 9 Acetyl-CoA + AMP + 7 FADH2 + 8 H+ + 8 NADH + Diphosphate in the cytosol. FAO10, encoded by WP_069570981.1 and WP_069570982.1 and WP_069571937.1 and WP_069573621.1.
- ATP + 8 CoA + 6 FAD + 7 H2O + Hexadecenoate (n-C16:1) + 7 NAD+ -> 8 Acetyl-CoA + AMP + 6 FADH2 + 7 H+ + 7 NADH + Diphosphate in the cytosol. FAO11, encoded by WP_069570981.1 and WP_069570982.1 and WP_069571937.1 and WP_069573621.1.
- Dodecanoate (n-C12:0) + 3 H+ + Malonyl-CoA + 2 NADPH -> CO2 + CoA + H2O + 2 NADP+ + Tetradecanoate (n-C14:0) in the cytosol. Fatty acid synthase  n C140 (EC 2.3.1.85), encoded by WP_069567874.1.
- ATP + 7 CoA + 6 FAD + 6 H2O + 6 NAD+ + Tetradecanoate (n-C14:0) -> 7 Acetyl-CoA + AMP + 6 FADH2 + 6 H+ + 6 NADH + Diphosphate in the cytosol. Fatty acid oxidation (tetradecanoate), encoded by WP_069570981.1 and WP_069570982.1 and WP_069571937.1 and WP_069573621.1.
- H+ + Malonyl-CoA -> Acetyl-CoA + CO2 in the cytosol. Malonyl-CoA Decarboxylase cytoplasmic (EC 4.1.1.9), encoded by WP_069571560.1.
- H2O + Phosphatidyl 1D myo inositol -> 1,2-Diacyl-sn-glycerol (dihexadecanoyl, n-C16:0) + H+ + 1D-myo-Inositol 1-phosphate in the cytosol. PLCD, encoded by WP_069571286.1.
- H2O + Phosphatidylethanolamine (dihexadecanoyl, n-C16:0) -> 2-Acyl-sn-glycero-3-phosphoethanolamine (n-C16:0) + H+ + Hexadecanoate (n-C16:0) in the cytosol. PLIPA1E160 (EC 3.1.1.32), no gene assigned.
- ATP + 8 CoA + 7 FAD + 7 H2O + Hexadecanoate (n-C16:0) + 7 NAD+ -> 8 Acetyl-CoA + AMP + 7 FADH2 + 7 H+ + 7 NADH + Diphosphate in the cytosol. Fatty acid oxidation (n-C16:0), encoded by WP_069570981.1 and WP_069570982.1 and WP_069571937.1 and WP_069573621.1.
- H2O + Phosphatidylethanolamine (dioctadecanoyl, n-C18:0) -> 2-Acyl-sn-glycero-3-phosphoethanolamine (n-C18:0) + H+ + Octadecanoate (n-C18:0) in the cytosol. PLIPA1E180 (EC 3.1.1.32), no gene assigned.
- ATP + 9 CoA + 8 FAD + 8 H2O + 8 NAD+ + Octadecanoate (n-C18:0) -> 9 Acetyl-CoA + AMP + 8 FADH2 + 8 H+ + 8 NADH + Diphosphate in the cytosol. Fatty acid oxidation (octadecanoate), encoded by WP_069570981.1 and WP_069570982.1 and WP_069571937.1 and WP_069573621.1.
- 3 H+ + Malonyl-CoA + 2 NADPH + Octadecanoate (n-C18:0) -> CO2 + CoA + H2O + 2 NADP+ + Arachidic acid in the cytosol. FAS200, no gene assigned.